Fe-Mo cofactor biosynthesis in Alcanivorax profundi

Class: Cofactor biosynthesis. Proteins placed by automatic annotation (unreviewed entries).

Other members. Genes: D4A39_17155 (A0A418XFQ3)
